AGORA2 Alistipes ihumii AP11: Starch and sucrose metabolism
Organism: Alistipes ihumii AP11
13 reactions and 6 genes.

1. Maltodextrin glucosidase (dextrin) (DEXTRINASE), EC 3.2.1.20
   Dextrin + 5 Water → 6 D-glucose  (cytosol)
   Genes: BN352_RS12540
   MetaNetX MNXR94314

2. beta-fructofuranosidase (FFSD), EC 3.2.1.26
   Water + Sucrose 6-phosphate → D-Fructose + D-Glucose 6-phosphate  (cytosol)
   Genes: BN352_RS11345
   MetaNetX MNXR82862

3. alpha,alpha-trehalose-phosphate synthase (UDP-forming) (TRE6PS), EC 2.4.1.15
   D-Glucose 6-phosphate + UDPglucose → proton + alpha,alpha-Trehalose 6-phosphate + UDP  (cytosol)
   Genes: BN352_RS06440
   MetaNetX MNXR69996

4. trehalose-phosphatase (TRE6PP), EC 3.1.3.12
   Water + alpha,alpha-Trehalose 6-phosphate → hydrogenphosphate + Trehalose  (cytosol)
   Genes: BN352_RS06440
   MetaNetX MNXR5121

5. glycogen phosphorylase (GLCP)
   Glycogen + hydrogenphosphate → D-Glucose 1-phosphate  (cytosol)
   Genes: BN352_RS11760
   MetaNetX MNXR93939

6. Isomaltose 6-alpha-D-glucanohydrolase (ISOMALT), EC 3.2.1.10
   Water + Isomaltose, Brachiose → 2 D-glucose  (cytosol)
   Genes: BN352_RS12540
   MetaNetX MNXR93734

7. Maltodextrin glucosidase (maltoheptaose) (MLTG5), EC 3.2.1.1
   Water + maltoheptaose → D-glucose + Maltohexaose  (cytosol)
   Genes: BN352_RS12540
   MetaNetX MNXR94230

8. Maltodextrin glucosidase (maltohexaose) (MLTG4), EC 3.2.1.1
   Water + Maltohexaose → D-glucose + maltopentaose  (cytosol)
   Genes: BN352_RS12540
   MetaNetX MNXR94229

9. Maltodextrin glucosidase (maltopentaose) (MLTG3), EC 3.2.1.1
   Water + maltopentaose → D-glucose + Maltotetraose  (cytosol)
   Genes: BN352_RS12540
   MetaNetX MNXR93798

10. Maltodextrin glucosidase (maltotetraose) (MLTG2), EC 3.2.1.1
   Water + Maltotetraose → D-glucose + maltotriose  (cytosol)
   Genes: BN352_RS12540
   MetaNetX MNXR94228

11. Maltodextrin Glucosidase (Maltotriose) (MLTG1), EC 3.2.1.20
   Water + maltotriose → D-glucose + Maltose  (cytosol)
   Genes: BN352_RS12540
   MetaNetX MNXR101619

12. Alpha-Glucosidase (MALT), EC 3.2.1.20
   Water + Maltose → 2 D-glucose  (cytosol)
   Genes: BN352_RS12540
   KEGG R00028; MetaNetX MNXR101350

13. maltose O-acetyltransferase (MALTATr), EC 2.3.1.79
   Acetyl-CoA + Maltose ⇌ Acetyl-maltose + Coenzyme A  (cytosol)
   Genes: BN352_RS01030 or BN352_RS03655
   MetaNetX MNXR3392

Genes: BN352_RS12540, BN352_RS11345, BN352_RS11760, BN352_RS01030, BN352_RS03655, BN352_RS06440